One subsystem of EMBL GEMs Corynebacterium fournierii Marseille P2948, a genome-scale metabolic model of Corynebacterium fournierii Marseille P2948: 3 reactions and 4 genes.
The model file names no subsystems; reactions are grouped by the subsystem or pathway that their identifiers have in BiGG, VMH, KEGG or MetaCyc, so a group may be only a fragment of its pathway.

- H2O + Diphosphate => H+ + 2 Phosphate in the cytosol. Inorganic diphosphatase (EC 3.6.1.1), encoded by WP_085957255.1 or WP_085958315.1 or WP_085958346.1.
- H2O + Inorganic triphosphate => H+ + Phosphate + Diphosphate in the cytosol. Inorganic triphosphatase (EC 3.6.1.25), encoded by WP_085958346.1.
- ATP + Oxaloacetate => ADP + CO2 + Phosphoenolpyruvate in the cytosol. Phosphoenolpyruvate carboxykinase (EC 4.1.1.49), encoded by WP_085957568.1.

Subsystem: Anaplerotic Reactions